Kcnd2
Organism: Mus musculus (translated from human by orthology)
Evidence: text mining, prediction, high-throughput screens or automatic expansion of pathway diagrams; not curated as such by hand
Identifier: Q9Z0V2
Protein name: A-type voltage-gated potassium channel KCND2

Text-mined or predicted regulation:
1. Irx3 (Iroquois-class homeodomain protein IRX-3) induces transcription of Kcnd2 [ExTRI; PMID 18815185]
2. Irx4 (Iroquois-class homeodomain protein IRX-4) induces transcription of Kcnd2 [ExTRI; PMID 18815185]
3. Stat1 regulates transcription of Kcnd2 [PAZAR, DoRothEA confidence D; PMID 17558387]
4. Zfpm2 (Zinc finger protein ZFPM2) induces transcription of Kcnd2 [ExTRI, GEREDB; PMID 14613857]
5. Transcription factors without a cited paper, each regulates transcription of Kcnd2: Ctcf, E2f1, Egr1, Foxa1, Gata2, Gata3, Prdm14, Runx1, Tfap2c [PAZAR, DoRothEA confidence D]; Esr1 [ARACNe-GTEx, PAZAR, DoRothEA confidence D]; Foxj2, Hoxb13, Pou4f2, Sox11 [ReMap, DoRothEA confidence D]